External stimuli response > salinity > SOS (Salt Overly Sensitive) signalling pathway
Oryza sativa Kitaake, MapMan bin assignment (PLAZA 5.0)

Identifier: 26.6.1
Parent bin: External stimuli response > salinity
Child terms with annotated genes: External stimuli response > salinity > SOS (Salt Overly Sensitive) signalling pathway > SOS3-SOS2 signalling (6); External stimuli response > salinity > SOS (Salt Overly Sensitive) signalling pathway > sodium:proton antiporter (SOS1) (1); External stimuli response > salinity > SOS (Salt Overly Sensitive) signalling pathway > pyridoxal kinase (SOS4/SNO1) (1); External stimuli response > salinity > SOS (Salt Overly Sensitive) signalling pathway > regulatory factor (SOS5) (2)

External stimuli response > salinity > SOS (Salt Overly Sensitive) signalling pathway > SOS3-SOS2 signalling (6):
- OsKitaake01g299500
- OsKitaake01g197500
- OsKitaake02g129900
- OsKitaake06g208200
- OsKitaake01g218600
- OsKitaake02g129700

External stimuli response > salinity > SOS (Salt Overly Sensitive) signalling pathway > sodium:proton antiporter (SOS1) (1):
- OsKitaake12g228300

External stimuli response > salinity > SOS (Salt Overly Sensitive) signalling pathway > pyridoxal kinase (SOS4/SNO1) (1):
OsKitaake12g201400

External stimuli response > salinity > SOS (Salt Overly Sensitive) signalling pathway > regulatory factor (SOS5) (2):
- OsKitaake01g394900
- OsKitaake05g187000
